Organism: Oryza sativa ssp. japonica
Source: MapMan bin assignment (PLAZA 5.0)

Genes assigned to this bin (3):
- LOC4324841 (UDP-glucuronate:xylan alpha-glucuronosyltransferase 1)
- LOC4329660 (UDP-glucuronate:xylan alpha-glucuronosyltransferase 1)
- LOC9271451 (putative UDP-glucuronate:xylan alpha-glucuronosyltransferase 3)

MapMan bin: Cell wall organisation > hemicellulose > xylan > biosynthesis > glucuronosyltransferase activities > glucuronosyltransferase (GUX)
Identifier: 21.2.2.1.2.1
Parent bin: Cell wall organisation > hemicellulose > xylan > biosynthesis > glucuronosyltransferase activities
